Tetrahydrofolate biosynthesis in Aquimarina spongiae

Class: Cofactor biosynthesis. Proteins placed by automatic annotation (unreviewed entries).

Sub-pathway: 2-amino-4-hydroxy-6-hydroxymethyl-7,8-dihydropteridine diphosphate from 7,8-dihydroneopterin triphosphate
Step 3 of 4: dihydroneopterin aldolase (EC 4.1.2.25). Genes: SAMN04488508_104213 (A0A1M6FCQ5)
  7,8-dihydroneopterin = 6-hydroxymethyl-7,8-dihydropterin + glycolaldehyde [RHEA:10540]

Sub-pathway: 7,8-dihydrofolate from 2-amino-4-hydroxy-6-hydroxymethyl-7,8-dihydropteridine diphosphate and 4-aminobenzoate
Step 1 of 2: dihydropteroate synthase (EC 2.5.1.15). Genes: SAMN04488508_106159 (A0A1M6HA38)
  (7,8-dihydropterin-6-yl)methyl diphosphate + 4-aminobenzoate = 7,8-dihydropteroate + diphosphate [RHEA:19949]

Not placed at a step:
Other members. Genes: SAMN04488508_103185 (A0A1M6E3S4), SAMN04488508_103230 (A0A1M6E660)
